Organism: Zea mays
Source: MapMan bin assignment (MapMan store resource 537)

Genes assigned to this bin (4):
- LOC100278255 (uncharacterized LOC100278255)
- LOC100278977 (uncharacterized LOC100278977)
- LOC103649966 (uncharacterized LOC103649966)
- Zm00001d028617

MapMan bin: Cell wall organisation > Casparian strip formation > SCHENGEN (SGN) signal transduction chain > regulatory peptide (CIF1/2)
Identifier: 21.10.1.1
Parent bin: Cell wall organisation > Casparian strip formation > SCHENGEN (SGN) signal transduction chain
